AGORA2 Methyloversatilis universalis EHg5: Xenobiotics metabolism
Organism: Methyloversatilis universalis EHg5
35 reactions and 50 genes.
Reactions are grouped by the subsystem they have in other AGORA2 strains.

1. alcophosphamide:NAD+ oxidoreductase
   Aldophosphamide + H+ + NADH ⇌ Alcophosphamide + NAD+  (cytoplasm)
   Genes: WP_026188192.1 or WP_018228992.1 or WP_018228554.1 or METUNV2_RS0102470 or METUNV2_RS0101285

2. benzene-1,4-dicarboxylate, NADH:oxygen oxidoreductase
   1,4-Benzenedicarboxylic acid + H+ + NADH + O2 → (3S,4R)-3,4-Dihydroxycyclohexa-1,5-diene-1,4-dicarboxylate + NAD+  (cytoplasm)
   Genes: WP_018229771.1

3. Blasticidin-S aminohydrolase
   Blasticidin S + H2O + H+ ⇌ Deaminohydroxyblasticidin S + Ammonium  (cytoplasm)
   Genes: WP_018229562.1

4. 2-carboxybenzaldehyde dehydrogenase
   H2O + NAD+ + o-Formylbenzoic acid ⇌ 2 H+ + NADH + Phthalate  (cytoplasm)
   Genes: WP_018230007.1 or METUNV2_RS0113545

5. Cycloeucalenol lyase (cyclopropane-decyclizing)
   Cycloeucalenol ⇌ Obtusifoliol  (cytoplasm)
   Genes: METUNV2_RS0105605

6. Cyclohexylamine:oxygen oxidoreductase (deaminating)
   Cyclohexylamine + H2O + O2 → Cyclohexanone + Hydrogen peroxide + Ammonium  (cytoplasm)
   Genes: METUNV2_RS0107300 or WP_018228827.1

7. (1-Hydroxycyclohexan-1-yl)acetyl-CoA cyclohexanone-lyase
   (1-Hydroxycyclohexan-1-yl)acetyl-CoA ⇌ Acetyl-CoA + Cyclohexanone + H+  (cytoplasm)
   Genes: METUNV2_RS0116170 or METUNV2_RS0116450 or WP_018230518.1 or WP_018230569.1

8. Acetyl-CoA:chloramphenicol O3-acetyltransferase
   Acetyl-CoA + Chloramphenicol ⇌ Chloramphenicol 3-acetate + CoA  (cytoplasm)
   Genes: WP_018227552.1 or METUNV2_RS0117935 or METUNV2_RS0100480

9. cyclohexane-1,2-dione acylhydrolase (decyclizing)
   6-Oxohexanoate + H+ ⇌ Cyclohexan-1,2-dione + H2O  (cytoplasm)
   Genes: WP_018230205.1

10. 4-chlorophenol,NADPH:oxygen oxidoreductase (6-hydroxylating)
   H+ + NADPH + O2 + Parachlorophenol → 4-Chlorocatechol + H2O + NADP+  (cytoplasm)
   Genes: WP_018230859.1

11. cis-3-Chloro-2-propene-1-ol:NAD+ oxidoreductase
   cis-3-Chloro-2-propene-1-ol + NAD+ ⇌ cis-3-Chloroallyl aldehyde + H+ + NADH  (cytoplasm)
   Genes: METUNV2_RS0101285 or METUNV2_RS0102470 or WP_018228554.1 or WP_018228992.1 or WP_026188192.1

12. citalopram aldehyde:oxygen oxidoreductase
   Citalopram aldehyde + H2O + O2 → Citalopram propionic acid + Hydrogen peroxide + H+  (cytoplasm)
   Genes: WP_018227689.1

13. Cephalosporin-C acetylhdrolase
   Cephalosporin C + H2O ⇌ Acetate + Deacetylcephalosporin C + H+  (cytoplasm)
   Genes: WP_018229041.1

14. Dichloromethane chloride-lyase (chloride-hydrolysing)
   Dichloromethane + H2O ⇌ 2 Hydrochloric Acid + formaldehyde  (cytoplasm)
   Genes: METUNV2_RS0101895 or METUNV2_RS0114515 or METUNV2_RS0109250 or METUNV2_RS0114760 or METUNV2_RS0114480

15. formaldehyde:NAD+ oxidoreductase (mycothiol-formylating)
   formaldehyde + Mycothiol + NAD+ ⇌ H+ + NADH + S-Formylmycothiol  (cytoplasm)
   Genes: WP_018230007.1 or METUNV2_RS0113545

16. 2,4-dichlorophenol,NADPH:oxygen oxidoreductase(6-hydroxylating)
   2,4-Dichlorophenol + H+ + NADPH + O2 → 3,5-Dichlorocatechol + H2O + NADP+  (cytoplasm)
   Genes: WP_018230859.1

17. 2,3-dihydroxybenzenesulfonate 2,3-dioxygenase
   2,3-Dihydroxybenzenesulfonate + H2O + O2 → 2-Hydroxymuconate + 3 H+ + Sulfite  (cytoplasm)
   Genes: WP_018230528.1 or METUNV2_RS0116445 or METUNV2_RS0116240 or WP_018230568.1 or WP_018230507.1 or METUNV2_RS0116115

18. 5-deoxy-5-fluorocytidine aminohydrolase
   5-Deoxy-5-fluorocytidine + H2O + H+ ⇌ 5-Deoxy-5-fluorouridine + Ammonium  (cytoplasm)
   Genes: WP_018228785.1 or METUNV2_RS0107075

19. ATP:5-fluorodeoxyuridine 5-phosphotransferase
   5-Fluorodeoxyuridine + ATP ⇌ 5-Fluorodeoxyuridine monophosphate + ADP  (cytoplasm)
   Genes: WP_018227724.1 or WP_018228886.1

20. fluoroacetaldehyde:L-threonine aldehydetransferase
   Fluoroacetaldehyde + L-threonine ⇌ 4-Fluoro-L-threonine + Acetaldehyde  (cytoplasm)
   Genes: WP_018230271.1

21. 5-fluorouridine monophosphate:diphosphate phospho-alpha-D-ribosyl-transferase
   5-Fluorouracil + H+ + 5-Phospho-alpha-D-ribose 1-diphosphate ⇌ 5-Fluorouridine monophosphate + Diphosphate  (cytoplasm)
   Genes: WP_018229996.1 or METUNV2_RS0113490

22. ATP:guanidinoethyyl-methyl-phosphate phosphotransferase
   ATP + Guanidinoethyl methyl phosphate ⇌ ADP + H+ + N-Phosphoguanidinoethyl methyl phosphate  (cytoplasm)
   Genes: METUNV2_RS0108260

23. Trichloroethanol:NAD+ Oxidoreductase, EC 1.1.1.1
   Chloral Hydrate + H+ + NADH → Trichloroethanol + H2O + NAD+  (cytoplasm)
   Genes: METUNV2_RS0102470 or METUNV2_RS0101285 or WP_018228554.1 or WP_018228992.1 or WP_026188192.1

24. 4-Hydroxymethylsalicylaldehyde: NAD+ Oxidoreductase
   2-Hydroxy-4-hydroxymethyl-benzaldehyde + H2O + NAD+ ⇌ 4-Hydroxymethylsalicylate + 2 H+ + NADH  (cytoplasm)
   Genes: METUNV2_RS0113545 or WP_018230007.1

25. 1-Hydroxy-2-naphthaldehyde: NAD+ Oxidoreductase
   1-Hydroxy-2-naphthaldehyde + H2O + NAD+ ⇌ 1-Hydroxy-2-naphthoate + 2 H+ + NADH  (cytoplasm)
   Genes: WP_018230007.1 or METUNV2_RS0113545

26. 4-hydroxy-5-phenyltetrahydro-1,3-oxazin-2-one:NAD+ oxidoreductase
   4-Hydroxy-5-phenyltetrahydro-1,3-oxazin-2-one + NAD+ ⇌ 5-Phenyl-1,3-oxazinane-2,4-dione + H+ + NADH  (cytoplasm)
   Genes: METUNV2_RS0101285 or METUNV2_RS0102470 or WP_018228554.1 or WP_018228992.1 or WP_026188192.1

27. ATP:5-methyldeoxycytidine-5-phosphate phosphotransferase
   ATP + Deoxy-5-methylcytidylate ⇌ 5-Methyldeoxycytidine diphosphate + ADP  (cytoplasm)
   Genes: WP_008059973.1

28. 3-Methylsalicylaldehyde: NAD+ Oxidoreductase
   H2O + 2-Hydroxy-3-methylbenzaldehyde + NAD+ ⇌ 3-Methylsalicylate + 2 H+ + NADH  (cytoplasm)
   Genes: METUNV2_RS0113545 or WP_018230007.1

29. 1-Naphthaldehyde: NAD+ Oxidoreductase
   1-Naphthaldehyde + H2O + NAD+ ⇌ alpha-Naphthoic acid + 2 H+ + NADH  (cytoplasm)
   Genes: WP_018230007.1 or METUNV2_RS0113545

30. 2-Naphthaldehyde: NAD+ Oxidoreductase
   2-Naphthaldehyde + H2O + NAD+ ⇌ beta-Naphthoic acid + 2 H+ + NADH  (cytoplasm)
   Genes: METUNV2_RS0113545 or WP_018230007.1

31. 2-phenyl-1,3-propanediol monocarbamate:NAD+ oxidoreductase
   2-Phenyl-1,3-propanediol monocarbamate + NAD+ ⇌ 3-Carbamoyl-2-phenylpropionaldehyde + H+ + NADH  (cytoplasm)
   Genes: METUNV2_RS0102470 or METUNV2_RS0101285 or WP_018228554.1 or WP_018228992.1 or WP_026188192.1

32. ATP:streptomycin 6-phosphotransferase
   ATP + Streptomycin ⇌ ADP + Streptomycin 6-phosphate  (cytoplasm)
   Genes: METUNV2_RS0105040 or WP_018228405.1

33. trans-3-Chloro-2-propene-1-ol:NAD+ oxidoreductase
   NAD+ + trans-3-Chloro-2-propene-1-ol ⇌ H+ + NADH + trans-3-Chloroallyl aldehyde  (cytoplasm)
   Genes: WP_026188192.1 or WP_018228992.1 or WP_018228554.1 or METUNV2_RS0101285 or METUNV2_RS0102470

34. 6-thioinosine 5-monophosphate:NAD+ oxidoreductase
   6-Thioinosine 5-monophosphate + H2O + NAD+ ⇌ 6-Thioxanthine 5-monophosphate + H+ + NADH  (cytoplasm)
   Genes: WP_018230146.1 or WP_018228674.1

35. ATP:viomycin O-phosphotransferase
   ATP + Viomycin ⇌ ADP + H+ + O-Phosphoviomycin  (cytoplasm)
   Genes: WP_018227912.1 or METUNV2_RS0102350 or WP_018228858.1

Genes: WP_026188192.1, WP_018228992.1, WP_018228554.1, METUNV2_RS0102470, METUNV2_RS0101285, WP_018229771.1, WP_018229562.1, WP_018230007.1, METUNV2_RS0113545, METUNV2_RS0105605, METUNV2_RS0107300, WP_018228827.1, WP_018230205.1, WP_018227552.1, METUNV2_RS0117935, METUNV2_RS0100480, WP_018230859.1, WP_018227689.1, WP_018229041.1, METUNV2_RS0101895, METUNV2_RS0114515, METUNV2_RS0109250, METUNV2_RS0114760, METUNV2_RS0114480, WP_018230528.1, METUNV2_RS0116445, METUNV2_RS0116240, WP_018230568.1, WP_018230507.1, METUNV2_RS0116115, WP_018228785.1, METUNV2_RS0107075, WP_018227724.1, WP_018228886.1, WP_018230271.1, WP_018229996.1, METUNV2_RS0113490, METUNV2_RS0108260, METUNV2_RS0116170, METUNV2_RS0116450, WP_018230518.1, WP_018230569.1, WP_008059973.1, METUNV2_RS0105040, WP_018228405.1, WP_018230146.1, WP_018228674.1, WP_018227912.1, METUNV2_RS0102350, WP_018228858.1